Pyruvate metabolism in Pyrococcus furiosus DSM 3638
Subsystem of KBase model GCF_000007305.1, a genome-scale metabolic model of Pyrococcus furiosus DSM 3638. It holds 5 reactions and 4 genes.
The model file names no subsystems; reactions are grouped by the subsystem or pathway that their identifiers have in BiGG, VMH, KEGG or MetaCyc, so a group may be only a fragment of its pathway.

reaction | equation | compartment | EC | gene rule | PMID
phosphate:oxaloacetate carboxy-lyase (adding phosphate;phosphoenolpyruvate-forming) | Phosphate + Oxaloacetate + H+ <-> H2O + CO2 + Phosphoenolpyruvate | cytosol | 4.1.1.31 | ppcA | -
Acetyl phosphate phosphohydrolase | H2O + Acetylphosphate -> Phosphate + Acetate + H+ | cytosol | 3.6.1.7 | PF_RS01430 | -
(S)-Malate:NADP+ oxidoreductase(oxaloacetate-decarboxylating) | NADP + L-Malate -> NADPH + CO2 + Pyruvate | cytosol | 1.1.1.40 | PF_RS05160 | -
ATP:pyruvate,water phosphotransferase | H2O + ATP + Pyruvate -> Phosphate + AMP + Phosphoenolpyruvate + 3 H+ | cytosol | 2.7.9.2 | ppsA | -
Acetyl-CoA:formate C-acetyltransferase | CoA + Pyruvate -> Acetyl-CoA + Formate | cytosol | 2.3.1.54 | - | -